Malonyl-CoA biosynthesis in Streptococcus suis BM407

Class: Lipid metabolism. Proteins placed by automatic annotation (unreviewed entries).

Sub-pathway: malonyl-CoA from acetyl-CoA
Step 1 of 1: biotin carboxylase (EC 6.3.4.14). Genes: accC (SSUBM407_1672, A0A0H3MWZ6)
  N(6)-biotinyl-L-lysyl-[protein] + hydrogencarbonate + ATP = N(6)-carboxybiotinyl-L-lysyl-[protein] + ADP + phosphate + H(+) [RHEA:13501]
Step 1 of 1: acetyl-CoA carboxytransferase (EC 2.1.3.15). Genes: accA (SSUBM407_1670, A0A0H3MXL2)
  N(6)-carboxybiotinyl-L-lysyl-[protein] + acetyl-CoA = N(6)-biotinyl-L-lysyl-[protein] + malonyl-CoA [RHEA:54728]
